Organism: Hansschlegelia quercus. Proteins placed by automatic annotation (unreviewed entries).

Member: glycine hydroxymethyltransferase (EC 2.1.2.1); D-alanine 2-hydroxymethyltransferase (EC 2.1.2.7). Genes: glyA (EYR15_05420, A0A4Q9GJS2), glyA (EYR15_03895, A0A4Q9GLJ3)
  (6R)-5,10-methylene-5,6,7,8-tetrahydrofolate + glycine + H2O = (6S)-5,6,7,8-tetrahydrofolate + L-serine [RHEA:15481]
  (6R)-5,10-methylene-5,6,7,8-tetrahydrofolate + D-alanine + H2O = 2-methylserine + (6S)-5,6,7,8-tetrahydrofolate [RHEA:10064]
Member: methylenetetrahydrofolate reductase (NADH) (EC 1.5.1.54); methylenetetrahydrofolate reductase [NAD(P)H] (EC 1.5.1.20). Genes: metF (EYR15_01675, A0A4Q9GSW3)
  (6S)-5-methyl-5,6,7,8-tetrahydrofolate + NAD(+) = (6R)-5,10-methylene-5,6,7,8-tetrahydrofolate + NADH + H(+) [RHEA:19821]
Member: formate--tetrahydrofolate ligase (EC 6.3.4.3). Genes: fhs (EYR15_14775, A0A4Q9GB24)
  (6S)-5,6,7,8-tetrahydrofolate + formate + ATP = (6R)-10-formyltetrahydrofolate + ADP + phosphate [RHEA:20221]

Pathway: tetrahydrofolate interconversion (one-carbon metabolism) in Hansschlegelia quercus.
